Phenylacetate degradation in Seohaeicola zhoushanensis

Class: Aromatic compound metabolism. Proteins placed by automatic annotation (unreviewed entries).

Member: phenylacetate--CoA ligase (EC 6.2.1.30). Genes: paaF (GCM10017056_50510, A0A8J3H2Y3)
  2-phenylacetate + ATP + CoA = phenylacetyl-CoA + AMP + diphosphate [RHEA:20956]
